Vancomycin resistance - Moellerella wisconsensis
KEGG pathway mwi01502
Organism: Moellerella wisconsensis (Prokaryotes > Bacteria > Enterobacteria > Moellerella)
Genes are placed on KEGG's reference pathway by orthology. The organism may not use every step.
Class: Human Diseases > Drug resistance: antimicrobial

Genes
  MNY66_11230: D-alanine--D-alanine ligase [K01921; EC 6.3.2.4]
  alr (MNY66_08620): alanine racemase [K01775; EC 5.1.1.1]
  alr (MNY66_13745): alanine racemase [K01775; EC 5.1.1.1]
  murF (MNY66_11260): UDP-N-acetylmuramoyl-tripeptide--D-alanyl-D-alanine ligase [K01929; EC 6.3.2.10]
  mraY (MNY66_11255): phospho-N-acetylmuramoyl-pentapeptide-transferase [K01000; EC 2.7.8.13]
  murG (MNY66_11240): undecaprenyldiphospho-muramoylpentapeptide beta-N-acetylglucosaminyltransferase [K02563; EC 2.4.1.227]
